Pathway: Glycosaminoglycan biosynthesis - keratan sulfate - Haliaeetus albicilla (white-tailed eagle)
KEGG pathway hald00533
Organism: Haliaeetus albicilla (white-tailed eagle) (Eukaryotes > Animals > Birds > Accipitriformes)
Projected from a reference pathway through KEGG orthologs, so not all of it need apply to this organism.
Class: Metabolism > Glycan biosynthesis and metabolism

[Genes]
  FUT8 (104323419): alpha-(1,6)-fucosyltransferase isoform X1 [K00717; EC 2.4.1.68]
  B4GALT1 (104314820): LOW QUALITY PROTEIN: beta-1,4-galactosyltransferase 1-like [K07966; EC 2.4.1.22, 2.4.1.90, 2.4.1.38, 2.4.1.-]
  B4GALT3 (104325248): LOW QUALITY PROTEIN: beta-1,4-galactosyltransferase 3 [K07968; EC 2.4.1.90, 2.4.1.38, 2.4.1.-]
  B3GNT2 (104320083): UDP-GlcNAc:betaGal beta-1,3-N-acetylglucosaminyltransferase 2 [K00741; EC 2.4.1.149]
  104324598: carbohydrate sulfotransferase 5-like [K09671; EC 2.8.2.-]
  B4GALT4 (104325247): beta-1,4-galactosyltransferase 4 [K07969; EC 2.4.1.90, 2.4.1.275, 2.4.1.-]
  B3GNT7 (104321403): UDP-GlcNAc:betaGal beta-1,3-N-acetylglucosaminyltransferase 7 [K09664; EC 2.4.1.-]
  ST3GAL3 (104318373): CMP-N-acetylneuraminate-beta-1,4-galactoside alpha-2,3-sialyltransferase-like [K00781; EC 2.4.3.6]
  CHST4 (104324364): carbohydrate sulfotransferase 4 [K04746; EC 2.8.2.-]
  ST3GAL1 (104319137): CMP-N-acetylneuraminate-beta-galactosamide- alpha-2,3-sialyltransferase 1 [K00780; EC 2.4.3.2, 2.4.3.4]
